Solute transport > carrier-mediated transport > DMT superfamily > NST-TPT group > nucleotide sugar transporter (UTR7)
Solanum tuberosum, MapMan bin assignment (PLAZA 5.0)

Identifier: 24.2.1.1.8
Parent bin: Solute transport > carrier-mediated transport > DMT superfamily > NST-TPT group

Genes assigned to this bin (3):
- LOC102582929 (putative UDP-sugar transporter DDB_G0278631)
- LOC102592376 (UDP-sugar transporter sqv-7-like)
- PGSC0003DMG400029089
